Organism: Rattus norvegicus (translated from human by orthology)
Evidence: text mining, prediction, high-throughput screens or automatic expansion of pathway diagrams; not curated as such by hand

Text-mined or predicted regulation:
- Phosphorylation at Thr638 by Prkca [PhosphoNetworks]

Target: Myh9
Identifier: Q62812
Protein name: Myosin-9